One subsystem of Gut microbiome atlas model msp_0231, a genome-scale metabolic model of unclassified Erysipelotrichaceae (metagenomic species pangenome msp_0231): 4 reactions.
The model file names no subsystems; reactions are grouped by the subsystem or pathway that their identifiers have in BiGG, VMH, KEGG or MetaCyc, so a group may be only a fragment of its pathway.

- H2O + 5-Amino-6--5-phosphoribitylaminouracil => Phosphate + H+ + 4--1-D-Ribitylamino-5-aminouracil in the cytosol. pyrimidine phosphatase (EC 3.1.3.-), no gene assigned.
- ATP + FMN => PPi + FAD in the cytosol. ATP:FMN adenylyltransferase (EC 2.7.7.2), no gene assigned.
- H2O + FMN => Phosphate + H+ + Riboflavin in the cytosol. Riboflavin-5-phosphate phosphohydrolase (acid optimum) (EC 3.1.3.2), no gene assigned.
- ATP + Riboflavin => ADP + FMN in the cytosol. ATP:riboflavin 5'-phosphotransferase (EC 2.7.1.26), no gene assigned.

Subsystem: Riboflavin metabolism